Vesicle trafficking > endocytic trafficking > Retromer-mediated protein recycling > Retromer complex
Micromonas commoda, MapMan bin assignment (PLAZA 5.0)

Identifier: 22.4.2.1
Parent bin: Vesicle trafficking > endocytic trafficking > Retromer-mediated protein recycling
Child terms with annotated genes: Vesicle trafficking > endocytic trafficking > Retromer-mediated protein recycling > Retromer complex > component VPS35 (1); Vesicle trafficking > endocytic trafficking > Retromer-mediated protein recycling > Retromer complex > component VPS29 (1); Vesicle trafficking > endocytic trafficking > Retromer-mediated protein recycling > Retromer complex > component VPS26 (1)

Vesicle trafficking > endocytic trafficking > Retromer-mediated protein recycling > Retromer complex > component VPS35 (1):
MCO11G484

Vesicle trafficking > endocytic trafficking > Retromer-mediated protein recycling > Retromer complex > component VPS29 (1):
MCO13G641

Vesicle trafficking > endocytic trafficking > Retromer-mediated protein recycling > Retromer complex > component VPS26 (1):
MCO13G333
